Synthesis of dolichyl-phosphate

Organism: Mus musculus
Source: Reactome R-MMU-446199; GO: dolichyl monophosphate biosynthetic process (GO:0043048)

Inferred computationally, by protein orthology, from the curated human pathway; names of forms and residue numbers follow that pathway's proteins.

Evidence (PubMed): 21384228

Parent pathway: Synthesis of substrates in N-glycan biosythesis

Steps, following the curated links (steps without a link are placed after those that make their inputs):

Step 1: DHRSX oxidizes polyprenol to polyprenal
Inputs: pPNOL [cytoplasmic side of endoplasmic reticulum membrane] + NAD [cytosol]
Outputs: H+ [cytosol] + pNAL [cytoplasmic side of endoplasmic reticulum membrane] + NADH [cytosol]
Catalyst: DHRSX [endoplasmic reticulum membrane], polyprenol dehydrogenase (NAD+) activity
Where:
  pPNOL = ditrans,polycis-polyprenol
  pNAL = di-trans,poly-cis-polyprenal
Evidence (PubMed): 38821050
Followed by: step 2

Step 2: SRD5A3 reduces polyprenal to dolichal
Inputs: H+ [cytosol] + NADPH [cytosol] + pNAL [cytoplasmic side of endoplasmic reticulum membrane]
Outputs: NADP+ [cytosol] + DCHAL [cytoplasmic side of endoplasmic reticulum membrane]
Catalyst: SRD5A3 [endoplasmic reticulum membrane], polyprenal reductase activity (EC 1.3.1.94)
Where:
  DCHAL = di-trans,poly-cis-dolichal
Evidence (PubMed): 20700148, 20637498, 22240719, 38821050
Followed by: step 3

Step 3: DHRSX reduces dolichal to dolichol
Inputs: NADPH [cytosol] + H+ [cytosol] + DCHAL [cytoplasmic side of endoplasmic reticulum membrane]
Outputs: DCHOL [cytoplasmic side of endoplasmic reticulum membrane] + NADP+ [cytosol]
Catalyst: DHRSX [endoplasmic reticulum membrane], alcohol dehydrogenase (NADP+) activity (EC 1.1.1.2)
Where:
  DCHOL = dolichol
Evidence (PubMed): 38821050
Followed by: step 4

Step 4: DOLK phosphorylates DCHOL to DOLP
Inputs: CTP [cytosol] + DCHOL [cytoplasmic side of endoplasmic reticulum membrane]
Outputs: H+ [cytosol] + CDP [cytosol] + DOLP [cytoplasmic side of endoplasmic reticulum membrane]
Catalyst: DOLK [endoplasmic reticulum membrane], dolichol kinase activity (EC 2.7.1.108)
Where:
  DOLP = dolichyl phosphate(2-)
Evidence (PubMed): 12213788, 17273964
Leads on, in another pathway, to: Addition of N-acetyl-D-glucosamine to Dolichyl phosphate (in Biosynthesis of the N-glycan precursor (dolichol lipid-linked oligosaccharide, LLO) and transfer to a nascent protein)

Step 5: MVD decarboxylates MVA5PP to IPPP
Inputs: ATP + MVA5PP
Outputs: IPPP + ADP + Pi
Takes place in: cytosol
Catalyst: MVD dimer, diphosphomevalonate decarboxylase activity (EC 4.1.1.33)
Where:
  MVA5PP = (R)-5-diphosphonatomevalonate(4-)
  IPPP = isopentenyl diphosphate(3-)
  MVD dimer = complex of 2 MVD
Evidence (PubMed): 8626466
Follows, from another pathway: Mevalonate-5-phosphate is further phosphorylated (in Lanosterol biosynthesis)
Followed by: step 6
Leads on, in another pathway, to: isopentenyl diphosphate => dimethylallyl diphosphate (in Lanosterol biosynthesis); GGPS1 hexamer transfers IPPP to GPP (in Lanosterol biosynthesis); FDPS dimer transfers IPPP to DMAPP (in Lanosterol biosynthesis); GGPS1 hexamer transfers IPPP to DMAPP (in Lanosterol biosynthesis); FDPS dimer transfers IPPP to GPP (in Lanosterol biosynthesis)

Step 6: DHDDS:NUS1 elongates E,E-FPP with (n)IPPP to form pPPP
Inputs: 20 IPPP [cytosol] + E,E-FPP [cytosol]
Outputs: 20 PPi [cytosol] + pPPP [cytoplasmic side of endoplasmic reticulum membrane]
Catalyst: DHDDS:NUS1 [endoplasmic reticulum membrane], transferase activity, transferring alkyl or aryl (other than methyl) groups (EC 2.5, 2.5.1)
Where:
  E,E-FPP = 2-trans,6-trans-farnesyl diphosphate(3-)
  pPPP = ditrans,polycis-polyprenyl diphosphate(3-)
  DHDDS:NUS1 = complex of NUS1, DHDDS
Evidence (PubMed): 21295283, 14652022, 7374371, 21572394

Step 7: DOLPP1 dephosphorylates DOLDP to DOLP
Inputs: H2O [cytosol] + DOLDP [cytoplasmic side of endoplasmic reticulum membrane]
Outputs: H+ [cytosol] + DOLP [cytoplasmic side of endoplasmic reticulum membrane] + Pi [cytosol]
Catalyst: DOLPP1 [endoplasmic reticulum membrane], dolichyldiphosphatase activity (EC 3.6.1.43)
Where:
  DOLDP = dolichyl diphosphate(3-)
Evidence (PubMed): 6243292
Leads on, in another pathway, to: Addition of N-acetyl-D-glucosamine to Dolichyl phosphate (in Biosynthesis of the N-glycan precursor (dolichol lipid-linked oligosaccharide, LLO) and transfer to a nascent protein)

Genes (7): Dhdds, Dhrsx, Dolk, Dolpp1, Mvd, Nus1, Srd5a3